S-adenosylmethioninamine biosynthesis in Dyella telluris

Class: Amine and polyamine biosynthesis. Proteins placed by automatic annotation (unreviewed entries).

Sub-pathway: S-adenosylmethioninamine from S-adenosyl-L-methionine
Step 1 of 1: adenosylmethionine decarboxylase (EC 4.1.1.50). Genes: speD (H8F01_12510, A0A7G8PZJ8)
  S-adenosyl-L-methionine + H(+) = S-adenosyl 3-(methylsulfanyl)propylamine + CO2 [RHEA:15981]
